Carbohydrate-active enzymes of one genome, by CAZy family (locus or protein name [GenBank protein]).
Glycoside Hydrolases (GH) in 16 proteins; GlycosylTransferases (GT) in 28 proteins; Carbohydrate Esterases (CE) in 1 proteins; Carbohydrate-Binding Modules (CBM) in 2 proteins

GH1
  TERMP_00966 [ADT83942.1]
GH4
  TERMP_00967 [ADT83943.1]
GH13
  TERMP_01455 [ADT84430.1]
GH38
  TERMP_00012 [ADT82990.1]
  TERMP_01033 [ADT84009.1]
GH57
  TERMP_00970 [ADT83946.1]
  TERMP_01657 [ADT84632.1]
  TERMP_01944 [ADT84919.1]
  TERMP_02160 [ADT85134.1]
  TERMP_02139 [ADT85113.1]
GH65
  TERMP_00275 [ADT83252.1]
GH122
  TERMP_01967 [ADT84941.1]
GH130
  TERMP_00008 [ADT82986.1]
GH166
  TERMP_00324 [ADT83301.1]
GH176
  TERMP_00274 [ADT83251.1]
GT2
  TERMP_00954 [ADT83930.1]
  TERMP_00885 [ADT83862.1]
  TERMP_00887 [ADT83864.1]
  TERMP_00912 [ADT83888.1]
  TERMP_01739 [ADT84714.1]
  TERMP_02100 [ADT85074.1]
  TERMP_02123 [ADT85097.1]
  TERMP_00470 (fragment) [ADT83447.1]
GT4
  TERMP_00886 [ADT83863.1]
  TERMP_01068 [ADT84044.1]
  TERMP_01338 [ADT84313.1]
  TERMP_01932 [ADT84907.1]
  TERMP_01934 [ADT84909.1]
  TERMP_01971 [ADT84945.1]
  TERMP_02094 [ADT85068.1]
  TERMP_02122 [ADT85096.1]
  TERMP_02124 [ADT85098.1]
  TERMP_00772 (fragment) [ADT83749.1]
  TERMP_01930 (fragment) [ADT84905.1]
  TERMP_02096 [ADT85070.1]
  TERMP_02099 [ADT85073.1]
GT5
  TERMP_01651 [ADT84626.1]
GT35
  TERMP_00211 [ADT83188.1]
GT55
  TERMP_00005 [ADT82983.1]
GT66
  TERMP_00665 [ADT83642.1]
  TERMP_02078 [ADT85052.1]
  TERMP_02121 (fragment) [ADT85095.1]
GT81
  TERMP_01842 [ADT84817.1]
CE14
  TERMP_00968 [ADT83944.1]
CBM48+CBM34+GH13
  TERMP_01653 [ADT84628.1]

The entry described above is Thermococcus barophilus MP.